Proline degradation in Haladaptatus halobius PSR5

Genome GCF_020618475.1 (Euryarchaeota); 2 of 2 orthologous groups present.

- AdhE, Succinate-semialdehyde dehydrogenase (COG1012; EC 1.2.1.16): LIW51_RS00340 (WP_227375279.1, 490 aa), LIW51_RS03450 (WP_227375837.1, 463 aa), LIW51_RS07850 (WP_227376638.1, 476 aa), LIW51_RS11280 (WP_227374230.1, 512 aa), LIW51_RS16710 (WP_227377606.1, 492 aa), LIW51_RS17150 (WP_227377686.1, 483 aa), LIW51_RS19550 (WP_227378112.1, 492 aa), LIW51_RS20305 (WP_227378248.1, 503 aa), LIW51_RS20310 (WP_227378249.1, 474 aa), LIW51_RS22850 (WP_227377388.1, 516 aa), LIW51_RS24215 (WP_227378703.1, 482 aa), LIW51_RS24655 (WP_227378785.1, 498 aa), LIW51_RS24780 (WP_227378809.1, 501 aa), LIW51_RS25590 (WP_227378948.1, 494 aa), LIW51_RS27195 (WP_227378563.1, 492 aa), LIW51_RS28100 (WP_227379321.1, 482 aa), LIW51_RS30645 (WP_227379829.1, 492 aa), LIW51_RS33950 (WP_227380421.1, 497 aa), LIW51_RS35630 (WP_227380271.1, 108 aa), LIW51_RS36745 (WP_227380566.1, 457 aa)
- PutA, Proline dehydrogenase (COG0506; EC 1.5.5.2): LIW51_RS16295 (WP_227375142.1, 276 aa)
